Pathway: Citrate cycle (TCA cycle) - Ancylobacter sp. TS-1
KEGG pathway anc00020
Organism: Ancylobacter sp. TS-1 (Prokaryotes > Bacteria > Alphaproteobacteria > Ancylobacter)
Genes are placed on KEGG's reference pathway by orthology. The organism may not use every step.
Class: Metabolism > Carbohydrate metabolism

Citrate cycle (TCA cycle, Krebs cycle) (module M00009, complete in this genome):
1) Acetyl-CoA + Oxaloacetate <=> Citrate. Citrate + CoA <=> Acetyl-CoA + H2O + Oxaloacetate (R00351, EC 2.3.3.1). Catalysed by citrate synthase: gltA (GBB76_04730).
2) Citrate <=> Isocitrate. Citrate <=> cis-Aconitate + H2O (R01325, EC 4.2.1.3). Catalysed by aconitate hydratase: acnA (GBB76_11525). Then: Isocitrate <=> cis-Aconitate + H2O (R01900, EC 4.2.1.3). Catalysed by aconitate hydratase: acnA. Alternatively: Citrate <=> Isocitrate (R01324, EC 4.2.1.3). Catalysed by aconitate hydratase: acnA.
3) Isocitrate => 2-Oxoglutarate. Isocitrate + NADP+ <=> Oxalosuccinate + NADPH + H+ (R01899, EC 1.1.1.42). Catalysed by isocitrate dehydrogenase: GBB76_05680, GBB76_18120. Then: Oxalosuccinate <=> 2-Oxoglutarate + CO2 (R00268, EC 1.1.1.42). Catalysed by isocitrate dehydrogenase: GBB76_05680, GBB76_18120. Alternatively: Isocitrate + NADP+ <=> 2-Oxoglutarate + CO2 + NADPH + H+ (R00267, EC 1.1.1.42). Catalysed by isocitrate dehydrogenase: GBB76_05680, GBB76_18120.
4) 2-Oxoglutarate + Enzyme N6-(lipoyl)lysine => [Dihydrolipoyllysine-residue succinyltransferase] S-succinyldihydrolipoyllysine. 2-Oxoglutarate + Thiamin diphosphate <=> 3-Carboxy-1-hydroxypropyl-ThPP + CO2 (R00621, EC 1.2.4.2). Catalysed by 2-oxoglutarate dehydrogenase E1 component: GBB76_10580. Then: 3-Carboxy-1-hydroxypropyl-ThPP + Enzyme N6-(lipoyl)lysine <=> [Dihydrolipoyllysine-residue succinyltransferase] S-succinyldihydrolipoyllysine + Thiamin diphosphate (R03316, EC 1.2.4.2). Catalysed by 2-oxoglutarate dehydrogenase E1 component: GBB76_10580. Alternatively: 2-Oxoglutarate + Enzyme N6-(lipoyl)lysine <=> [Dihydrolipoyllysine-residue succinyltransferase] S-succinyldihydrolipoyllysine + CO2 (R01700, EC 1.2.4.2). Catalysed by 2-oxoglutarate dehydrogenase E1 component: GBB76_10580.
5) [Dihydrolipoyllysine-residue succinyltransferase] S-succinyldihydrolipoyllysine <=> Succinyl-CoA + Enzyme N6-(dihydrolipoyl)lysine. Succinyl-CoA + Enzyme N6-(dihydrolipoyl)lysine <=> CoA + [Dihydrolipoyllysine-residue succinyltransferase] S-succinyldihydrolipoyllysine (R02570, EC 2.3.1.61). Catalysed by 2-oxoglutarate dehydrogenase E2 component (dihydrolipoamide succinyltransferase): odhB (GBB76_10585).
6) Enzyme N6-(dihydrolipoyl)lysine <=> Enzyme N6-(lipoyl)lysine. Enzyme N6-(dihydrolipoyl)lysine + NAD+ <=> Enzyme N6-(lipoyl)lysine + NADH + H+ (R07618, EC 1.8.1.4). Catalysed by dihydrolipoyl dehydrogenase: GBB76_10595, lpdA (GBB76_04580).
7) Succinyl-CoA <=> Succinate. ATP + Succinate + CoA <=> ADP + Orthophosphate + Succinyl-CoA (R00405, EC 6.2.1.5). Catalysed by succinyl-CoA synthetase alpha subunit: sucD (GBB76_08910); succinyl-CoA synthetase beta subunit: sucC (GBB76_08905). Alternatively: Succinyl-CoA + Acetate <=> Acetyl-CoA + Succinate (R10343, EC 2.8.3.18). Catalysed by succinyl-CoA:acetate CoA-transferase: GBB76_03530.
8) Succinate <=> Fumarate. Quinone + Succinate <=> Hydroquinone + Fumarate (R02164, EC 1.3.5.1). Catalysed by succinate dehydrogenase flavoprotein subunit: GBB76_10665; succinate dehydrogenase iron-sulfur subunit: sdhB (GBB76_10655); succinate dehydrogenase cytochrome b subunit: sdhC (GBB76_10675); succinate dehydrogenase membrane anchor subunit: sdhD (GBB76_10670).
9) Fumarate <=> (S)-Malate. (S)-Malate <=> Fumarate + H2O (R01082, EC 4.2.1.2). Catalysed by fumarate hydratase, class II: fumC (GBB76_03275), fumC (GBB76_09415).
10) (S)-Malate <=> Oxaloacetate. (S)-Malate + NAD+ <=> Oxaloacetate + NADH + H+ (R00342, EC 1.1.1.37). Catalysed by malate dehydrogenase: mdh (GBB76_10575).

Pyruvate oxidation, pyruvate => acetyl-CoA (module M00307, complete in this genome):
1) Pyruvate + Thiamin diphosphate => 2-(alpha-Hydroxyethyl)thiamine diphosphate. Pyruvate + Thiamin diphosphate <=> 2-(alpha-Hydroxyethyl)thiamine diphosphate + CO2 (R00014, EC 1.2.4.1). Catalysed by pyruvate dehydrogenase E1 component subunit alpha: pdhA (GBB76_04600); pyruvate dehydrogenase E1 component subunit beta: GBB76_04590; pyruvate dehydrogenase E1 component: GBB76_09905.
2) 2-(alpha-Hydroxyethyl)thiamine diphosphate + Enzyme N6-(lipoyl)lysine <=> [Dihydrolipoyllysine-residue acetyltransferase] S-acetyldihydrolipoyllysine + Thiamin diphosphate (R03270, EC 1.2.4.1). Catalysed by pyruvate dehydrogenase E1 component subunit alpha: pdhA; pyruvate dehydrogenase E1 component subunit beta: GBB76_04590; pyruvate dehydrogenase E1 component: GBB76_09905.
3) [Dihydrolipoyllysine-residue acetyltransferase] S-acetyldihydrolipoyllysine <=> Acetyl-CoA + Enzyme N6-(dihydrolipoyl)lysine. Acetyl-CoA + Enzyme N6-(dihydrolipoyl)lysine <=> CoA + [Dihydrolipoyllysine-residue acetyltransferase] S-acetyldihydrolipoyllysine (R02569, EC 2.3.1.12). Catalysed by pyruvate dehydrogenase E2 component (dihydrolipoyllysine-residue acetyltransferase): GBB76_04585.
  Alternative to steps 1-3: Pyruvate => Acetyl-CoA. Pyruvate + CoA + NAD+ <=> Acetyl-CoA + CO2 + NADH + H+ (R00209, EC 1.2.1.104). Catalysed by pyruvate dehydrogenase E1 component subunit alpha: pdhA; pyruvate dehydrogenase E1 component subunit beta: GBB76_04590; pyruvate dehydrogenase E1 component: GBB76_09905; dihydrolipoyl dehydrogenase: GBB76_10595, lpdA; pyruvate dehydrogenase E2 component (dihydrolipoyllysine-residue acetyltransferase): GBB76_04585.
4) Enzyme N6-(dihydrolipoyl)lysine <=> Enzyme N6-(lipoyl)lysine. Reaction R07618 (GBB76_10595, lpdA), as in step 6 of module M00009.

Further reactions:
  Oxaloacetate => Phosphoenolpyruvate. ATP + Oxaloacetate <=> ADP + Phosphoenolpyruvate + CO2 (R00341, EC 4.1.1.49). Catalysed by phosphoenolpyruvate carboxykinase (ATP): GBB76_14620.
  Pyruvate => Oxaloacetate. ATP + Pyruvate + HCO3- <=> ADP + Orthophosphate + Oxaloacetate (R00344, EC 6.4.1.1). Catalysed by pyruvate carboxylase: pyc (GBB76_09730).

Modules complete in this genome:
  Citrate cycle, first carbon oxidation, oxaloacetate => 2-oxoglutarate (M00010)
  Citrate cycle, second carbon oxidation, 2-oxoglutarate => oxaloacetate (M00011)
  Gluconeogenesis, oxaloacetate => fructose-6P (M00003)
  Citrate cycle (TCA cycle, Krebs cycle) (M00009)
  Pyruvate oxidation, pyruvate => acetyl-CoA (M00307)
